# Phytohormone action > brassinosteroid > conjugation and degradation > brassinosteroid hydroxylase (CYP72B)

Organism: Eragrostis curvula
Source: MapMan bin assignment (PLAZA 5.0)

Genes assigned to this bin (2):
- EJB05_24755
- EJB05_31224

Identifier: 11.3.3.2
Parent bin: Phytohormone action > brassinosteroid > conjugation and degradation
